Col26a1
Organism: Mus musculus (translated from human by orthology)
Evidence: text mining, prediction, high-throughput screens or automatic expansion of pathway diagrams; not curated as such by hand
Identifier: Q91VF6
Protein name: Collagen alpha-1(XXVI) chain

Text-mined or predicted regulation:
1. Transcription factors without a cited paper, each regulates transcription of Col26a1: Adnp, Hsf1, Nr2f2, Zfp273, Zfp457, Zfp58, Zfp595, Zfp708, Zfp738, Zfp85, Zkscan1, Znf24, Znf728 [ReMap, DoRothEA confidence D]; Cebpa, Ctcf, E2f1, Egr1, Esr1, Ets1, Fos, Foxa1, Gata2, Gata3, Hif1a, Hnf4a, Prdm14, Stat1, Tal1, Tfap2c [PAZAR, DoRothEA confidence D]; Znf263 [PAZAR, ReMap, DoRothEA confidence B]